Ascorbate biosynthesis

Organism: Citrus sinensis
Source: Plant Reactome R-CSI-1119410; GO: L-ascorbic acid biosynthetic process (GO:0019853)

Inferred computationally, by protein orthology, from the curated rice pathway; names of forms and residue numbers follow that pathway's proteins.

Parent pathway: Cofactor biosyntheses

Steps in order:

1. Conversion of G6P to F6P
Outputs: Fru(6)P
Location: cytosol
Catalysed by: glucose 6-phosphate isomerases, glucose-6-phosphate isomerase activity (EC 5.3.1.9)
Where:
  Fru(6)P = beta-D-fructofuranose 6-phosphate(2-)
  glucose 6-phosphate isomerases = any of Homologues of glucose-6-phosphate isomerase A
  Homologues of glucose-6-phosphate isomerase A = any of orange1.1g013562m, orange1.1g007963m, orange1.1g007374m
Leads to: step 2
Leads on, in another pathway, to: mannose-6-phosphate->fructose-6-phosphate (in Mannose degradation)

2. Conversion of F6P to M6P
Fru(6)P -> Man6P
Location: cytosol
Catalysed by: Homologues of mannose-6-phosphate isomerase, mannose-6-phosphate isomerase activity (EC 5.3.1.8)
Where:
  Man6P = D-mannopyranose 6-phosphate(2-)
  Homologues of mannose-6-phosphate isomerase = any of orange1.1g014147m, orange1.1g013464m
Follows, from another pathway: Mannokinase (in GDP-mannose metabolism)
Leads to: step 3

3. Conversion of M6P to M1P
Man6P -> alpha-D-mannose 1-phosphate
Location: cytosol
Catalysed by: orange1.1g038498m, phosphomannomutase activity (EC 5.4.2.8)
Follows, from another pathway: Mannokinase (in GDP-mannose metabolism)
Leads to: step 4

4. Conversion of M1P to GDP-mannose
alpha-D-mannose 1-phosphate + GTP -> GDP-Man + PPi
Location: cytosol
Catalysed by: Homologues of mannose-1-phosphate guanyltransferase, mannose-1-phosphate guanylyltransferase (GTP) activity (EC 2.7.7.13)
Where:
  GDP-Man = GDP-alpha-D-mannose(2-)
  Homologues of mannose-1-phosphate guanyltransferase = any of orange1.1g018060m, orange1.1g020113m, orange1.1g022113m, orange1.1g018327m, orange1.1g046608m
Leads to: step 5

5. Conversion of GDP-mannose to GDP-galactose
GDP-Man -> GDP-L-galactose
Location: cytosol
Catalysed by: Homologues of GDP-D-mannose-3,5-epimerase, GDP-mannose 3,5-epimerase activity (EC 5.1.3.18)
Where:
  Homologues of GDP-D-mannose-3,5-epimerase = any of orange1.1g017186m, orange1.1g044498m, orange1.1g017216m, orange1.1g017290m

6. Conversion of G1P to L-Gal
alpha-L-galactose-1-phosphate [cytosol] + H2O -> L-galactose [cytosol] + Pi [cytosol]
Catalysed by: Homologues of IMP-1 [cytosol], L-galactose-1-phosphate phosphatase activity
Where:
  alpha-L-galactose-1-phosphate = beta-L-galactose 1-phosphate
  L-galactose = alpha-L-galactose
  Homologues of IMP-1 = any of orange1.1g017589m, orange1.1g024674m, orange1.1g017549m, orange1.1g024257m, orange1.1g026392m, orange1.1g017597m, orange1.1g021904m
Leads to: step 7

7. Conversion of L-Gal to L-galactono-1,4-lactone
NAD+ + L-galactose -> NADH + H+ + L-galactono-1,4-lactone
Location: cytosol
Catalysed by: orange1.1g025396m, L-galactose dehydrogenase activity (EC 1.1.1.316)
Leads to: step 8

8. Formation of ascorbate from L-galactono-1,4-lactone
2 ferricytochrome c [mitochondrial inner membrane] + L-galactono-1,4-lactone [cytosol] -> 2 ferrocytochrome c [mitochondrial inner membrane] + 3 H+ [mitochondrial intermembrane space] + AscH- [cytosol]
Catalysed by: Homologues of FAD-binding and arabino-lactone oxidase domains containing protein [mitochondrial inner membrane], galactonolactone dehydrogenase activity (EC 1.3.2.3)
Where:
  AscH- = L-ascorbate
  Homologues of FAD-binding and arabino-lactone oxidase domains containing protein = any of orange1.1g017772m, orange1.1g017750m

Participating genes (25): orange1.1g007374m, orange1.1g007963m, orange1.1g013464m, orange1.1g013562m, orange1.1g014147m, orange1.1g017186m, orange1.1g017216m, orange1.1g017290m, orange1.1g017549m, orange1.1g017589m, orange1.1g017597m, orange1.1g017750m, orange1.1g017772m, orange1.1g018060m, orange1.1g018327m, orange1.1g020113m, orange1.1g021904m, orange1.1g022113m, orange1.1g024257m, orange1.1g024674m, orange1.1g025396m, orange1.1g026392m, orange1.1g038498m, orange1.1g044498m, orange1.1g046608m